Polypeptide chain elongation in Thermogutta terrifontis

Class: Protein biosynthesis. Proteins placed by automatic annotation (unreviewed entries).

Other members. Genes: efp (THTE_0729, A0A286RBJ6), efp (THTE_3614, A0A286RJR7)
